L-glutamate biosynthesis via GLT pathway in Fusarium tjaetaba

Class: Amino-acid biosynthesis. Proteins placed by automatic annotation (unreviewed entries).

Sub-pathway: L-glutamate from 2-oxoglutarate and L-glutamine (NAD(+) route)
Step 1 of 1: glutamate synthase (NADH) (EC 1.4.1.14). Genes: FTJAE_10115 (A0A8H5R2J5)
  2 L-glutamate + NAD(+) = L-glutamine + 2-oxoglutarate + NADH + H(+) [RHEA:13753]
